CDP-diacylglycerol biosynthesis in Commensalibacter papalotli (ex Servin-Garciduenas et al. 2014)

Class: Phospholipid metabolism. Proteins placed by automatic annotation (unreviewed entries).

Sub-pathway: CDP-diacylglycerol from sn-glycerol 3-phosphate
Step 3 of 3: phosphatidate cytidylyltransferase (EC 2.7.7.41). Genes: COMX_04485 (W7DNW0)
  a 1,2-diacyl-sn-glycero-3-phosphate + CTP + H(+) = a CDP-1,2-diacyl-sn-glycerol + diphosphate [RHEA:16229]
